Isopentenyl diphosphate biosynthesis via DXP pathway in Chryseolinea soli

Class: Isoprenoid biosynthesis. Proteins placed by automatic annotation (unreviewed entries).

Sub-pathway: isopentenyl diphosphate from 1-deoxy-D-xylulose 5-phosphate
Step 1 of 6: 1-deoxy-D-xylulose-5-phosphate reductoisomerase (EC 1.1.1.267). Genes: dxr (D4L85_17930, A0A385SP79)
  2-C-methyl-D-erythritol 4-phosphate + NADP(+) = 1-deoxy-D-xylulose 5-phosphate + NADPH + H(+) [RHEA:13717]
Step 2 of 6: 2-C-methyl-D-erythritol 4-phosphate cytidylyltransferase (EC 2.7.7.60). Genes: ispD (D4L85_01265, A0A385SEC1)
  2-C-methyl-D-erythritol 4-phosphate + CTP + H(+) = 4-CDP-2-C-methyl-D-erythritol + diphosphate [RHEA:13429]
Step 3 of 6: 4-(cytidine 5'-diphospho)-2-C-methyl-D-erythritol kinase (EC 2.7.1.148). Genes: ispE (D4L85_12895, A0A385SYR8)
  4-CDP-2-C-methyl-D-erythritol + ATP = 4-CDP-2-C-methyl-D-erythritol 2-phosphate + ADP + H(+) [RHEA:18437]
Step 4 of 6: 2-C-methyl-D-erythritol 2,4-cyclodiphosphate synthase (EC 4.6.1.12). Genes: ispF (D4L85_09730, A0A385SPE0)
  4-CDP-2-C-methyl-D-erythritol 2-phosphate = 2-C-methyl-D-erythritol 2,4-cyclic diphosphate + CMP [RHEA:23864]
Step 5 of 6: (E)-4-hydroxy-3-methylbut-2-enyl-diphosphate synthase (flavodoxin) (EC 1.17.7.3); (E)-4-hydroxy-3-methylbut-2-enyl-diphosphate synthase (ferredoxin) (EC 1.17.7.1). Genes: ispG (D4L85_16775, A0A385SP38)
  (2E)-4-hydroxy-3-methylbut-2-enyl diphosphate + oxidized [flavodoxin] + H2O + 2 H(+) = 2-C-methyl-D-erythritol 2,4-cyclic diphosphate + reduced [flavodoxin] [RHEA:43604]
  (2E)-4-hydroxy-3-methylbut-2-enyl diphosphate + 2 oxidized [2Fe-2S]-[ferredoxin] + H2O = 2-C-methyl-D-erythritol 2,4-cyclic diphosphate + 2 reduced [2Fe-2S]-[ferredoxin] + H(+) [RHEA:26119]
